A KEGG organism pathway
Organism: Borrelia sp. HM (Prokaryotes > Bacteria > Spirochaetota > Borrelia)
Projected from a reference pathway through KEGG orthologs, so not all of it need apply to this organism.

## Reaction sequence 1
Step 1: Acetyl-CoA <=> Acetyl phosphate. Acetyl-CoA + Orthophosphate <=> CoA + Acetyl phosphate (R00230, EC 2.3.1.8). Catalysed by phosphate acetyltransferase: pta (BKFM_00584).
Step 2: Acetyl phosphate <=> Acetate. ATP + Acetate <=> ADP + Acetyl phosphate (R00315, EC 2.7.2.1). Catalysed by acetate kinase: ackA (BKFM_00620).

## Further reactions
- Phosphoenolpyruvate => Pyruvate. ATP + Pyruvate <=> ADP + Phosphoenolpyruvate (R00200, EC 2.7.1.40). Catalysed by pyruvate kinase: pyk (BKFM_00348).
- Acetyl-CoA => Acetoacetyl-CoA. 2 Acetyl-CoA <=> CoA + Acetoacetyl-CoA (R00238, EC 2.3.1.9). Catalysed by acetyl-CoA C-acetyltransferase: BKFM_00114.
- Phosphoenolpyruvate => Pyruvate. Nucleoside triphosphate + Pyruvate <=> NDP + Phosphoenolpyruvate (R02320, EC 2.7.1.40). Catalysed by pyruvate kinase: pyk.
- (S)-Lactate <=> Pyruvate. (S)-Lactate + NAD+ <=> Pyruvate + NADH + H+ (R00703, EC 1.1.1.27). Catalysed by L-lactate dehydrogenase: ldh (BKFM_00092).

The pathway described above: Pyruvate metabolism - Borrelia sp. HM
KEGG pathway boq00620
Class: Metabolism > Carbohydrate metabolism

## Modules complete in this genome
- Phosphate acetyltransferase-acetate kinase pathway, acetyl-CoA => acetate (M00579)
